L-cysteine biosynthesis in Muribacter muris

Class: Amino-acid biosynthesis. Proteins placed by automatic annotation (unreviewed entries).

Sub-pathway: L-cysteine from L-serine
Step 1 of 2: serine O-acetyltransferase (EC 2.3.1.30). Genes: RO21_00355 (A0A0J5P8C6)
  L-serine + acetyl-CoA = O-acetyl-L-serine + CoA [RHEA:24560]
Step 2 of 2: cysteine synthase (EC 2.5.1.47). Genes: RO21_09780 (A0A0J5S1U3)
  O-acetyl-L-serine + hydrogen sulfide = L-cysteine + acetate [RHEA:14829]
